Organism: Aquamicrobium aerolatum DSM 21857. Proteins placed by automatic annotation (unreviewed entries).

Sub-pathway: (S)-dihydroorotate from bicarbonate
Step 1 of 3: carbamoyl-phosphate synthase (glutamine-hydrolyzing) (EC 6.3.5.5); glutaminase (EC 3.5.1.2). Genes: carA (SAMN03080618_01223, A0A1I3KJD4)
  hydrogencarbonate + L-glutamine + 2 ATP + H2O = carbamoyl phosphate + L-glutamate + 2 ADP + phosphate + 2 H(+) [RHEA:18633]
  L-glutamine + H2O = L-glutamate + NH4(+) [RHEA:15889]
Step 1 of 3: carbamoyl-phosphate synthase (glutamine-hydrolyzing) (EC 6.3.5.5); carbamoyl-phosphate synthase (ammonia) (EC 6.3.4.16). Genes: carB (SAMN03080618_01232, A0A1I3KK18)
  hydrogencarbonate + L-glutamine + 2 ATP + H2O = carbamoyl phosphate + L-glutamate + 2 ADP + phosphate + 2 H(+) [RHEA:18633]
  hydrogencarbonate + NH4(+) + 2 ATP = carbamoyl phosphate + 2 ADP + phosphate + 2 H(+) [RHEA:18029]
Step 2 of 3: aspartate carbamoyltransferase (EC 2.1.3.2). Genes: pyrB (SAMN03080618_01096, A0A1I3K8K3)
  carbamoyl phosphate + L-aspartate = N-carbamoyl-L-aspartate + phosphate + H(+) [RHEA:20013]
Step 3 of 3: dihydroorotase (EC 3.5.2.3). Genes: pyrC (SAMN03080618_00487, A0A1I3IAT4)
  (S)-dihydroorotate + H2O = N-carbamoyl-L-aspartate + H(+) [RHEA:24296]

Sub-pathway: orotate from (S)-dihydroorotate (quinone route)
Step 1 of 1: dihydroorotate dehydrogenase (quinone) (EC 1.3.5.2). Genes: pyrD (SAMN03080618_00109, A0A1I3HCJ2)
  (S)-dihydroorotate + a quinone = orotate + a quinol [RHEA:30187]

Sub-pathway: UMP from orotate
Step 1 of 2: orotate phosphoribosyltransferase (EC 2.4.2.10). Genes: pyrE (SAMN03080618_00486, A0A1I3IAS1)
  orotidine 5'-phosphate + diphosphate = orotate + 5-phospho-alpha-D-ribose 1-diphosphate [RHEA:10380]
Step 2 of 2: orotidine-5'-phosphate decarboxylase (EC 4.1.1.23). Genes: pyrF (SAMN03080618_02394, A0A1I3PPA2)
  orotidine 5'-phosphate + H(+) = UMP + CO2 [RHEA:11596]

Not placed at a step:
Member. Genes: pyrD (SAMN03080618_00489, A0A1I3IB85)
  (S)-dihydroorotate + A = orotate + AH2 [RHEA:18073]

Pathway: UMP biosynthesis via de novo pathway (pyrimidine metabolism) in Aquamicrobium aerolatum DSM 21857.
